A KEGG organism pathway
Organism: Lipotes vexillifer (Yangtze River dolphin) (Eukaryotes > Animals > Mammals > Artiodactyla)
The steps and any description are KEGG's general ones. This genome's genes are matched to them by orthology.

Interactions and regulation (reference wiring, genes placed by orthology)
* Key: -> activation, -| inhibition, => induced expression, =| repressed expression, --- binding, -+- dissociation, ..> indirect effect, -/- lost interaction, ... state change.
* VWF group (VWF, THBS1, THBS3, THBS4, THBS2, COMP, LAMC1, LAMB1, LAMA2, LAMA1, FN1, COL1A2, COL1A1, COL2A1, COL4A6, COL4A3, COL4A4, COL4A1, COL4A2, COL4A5, COL6A6, COL6A3, COL6A2, COL6A1, COL9A3, COL9A2, COL9A1, LAMA5, LAMA3, LAMA4, LAMB2, LAMB3, LAMB4, LAMC2, LAMC3, CHAD, RELN, SPP1, VTN, TNC, TNXB, TNR, TNN, IBSP, 103088616 [COL6A], 103088885 [COL6A]) -> the complex of ITGB1 group (ITGB1, ITGB3, ITGB4, ITGB5, ITGB6, ITGB7, ITGB8) + ITGA2B group (ITGA2B, ITGA1, ITGA2, ITGA3, ITGA4, ITGA5, ITGA6, ITGAV, ITGA7, ITGA8, ITGA9, ITGA10, ITGA11)
* FLNA/FLNB --- the complex of ITGB1 group + ITGA2B group
* ZYX --- ACTN4/ACTN1; ACTB/ACTG1
* ACTN4/ACTN1 --- the complex of ITGB1 group + ITGA2B group
* VASP --- the complex of ITGB1 group + ITGA2B group; ACTB/ACTG1
* EMP2 --- ITGB1 group
* ITGB1 group --- CAV1/CAV2/CAV3; PRKCA/PRKCB/PRKCG
* ITGB1 group -> SRC; PTK2
* CAV1/CAV2/CAV3 -> FYN
* FYN -> SHC1 group (SHC1, SHC2, SHC3, SHC4) (phosphorylation)
* SHC1 group -> GRB2
* GRB2 -> SOS1/SOS2
* SOS1/SOS2 -> HRAS
* HRAS -> PIK3CA group (PIK3CA, PIK3CB, PIK3CD, PIK3R1, PIK3R3, PIK3R2); RAF1
* PIK3CA group is linked to ILK, PDPK1, AKT3/AKT1/AKT2 and VAV2/VAV1/VAV3 via Phosphatidylinositol-3,4,5-trisphosphate
* PDPK1 phosphorylates AKT3/AKT1/AKT2
* AKT3/AKT1/AKT2 -| GSK3B (phosphorylation)
* GSK3B -| CTNNB1 (phosphorylation)
* CTNNB1 => CCND1/CCND2/CCND3
* ILK --- PXN
* ILK phosphorylates AKT3/AKT1/AKT2
* PXN --- the complex of ITGB1 group + ITGA2B group; VCL; PARVA/PARVG/PARVB
* PXN ..> ACTB/ACTG1
* PARVA/PARVG/PARVB --- the complex of ITGB1 group + ITGA2B group; ILK; ACTB/ACTG1
* VCL --- ACTN4/ACTN1; TLN1/TLN2; ACTB/ACTG1
* TLN1/TLN2 --- the complex of ITGB1 group + ITGA2B group
* VAV2/VAV1/VAV3 -> RAC1/RAC2/RAC3
* RAC1/RAC2/RAC3 -> PAK1 group (PAK1, PAK2, PAK3, PAK4, PAK5, PAK6)
* RAC1/RAC2/RAC3 ..> MAPK10/MAPK8/MAPK9 (phosphorylation)
* RAC1/RAC2/RAC3 -> ACTB/ACTG1 (indirect effect)
* PAK1 group phosphorylates RAF1 and MAP2K1
* PAK1 group -| MYLK4 group (MYLK4, MYLK2, MYLK3, MYLK) (phosphorylation)
* MYLK4 group -> MYL2 group (MYL2, MYL7, MYL9, MYL10, MYL12B, MYL11, 103088639 [MYL12]) (phosphorylation)
* MYL2 group -> ACTB/ACTG1
* RAF1 phosphorylates MAP2K1
* RAF1 -| BAD (phosphorylation)
* MAP2K1 phosphorylates MAPK1/MAPK3
* MAP2K1 -| BAD (phosphorylation)
* MAPK1/MAPK3 phosphorylates ELK1 and BCL2
* ELK1 => CCND1/CCND2/CCND3; BIRC3/BIRC2/XIAP
* MAPK10/MAPK8/MAPK9 phosphorylates JUN
* JUN => CCND1/CCND2/CCND3
* PRKCA/PRKCB/PRKCG -> PTK2 (phosphorylation)
* PTK2 -> PIK3CA group; GRB2
* PTK2 phosphorylates SRC, RASGRF1 and BCAR1
* PTK2 -> SHC1 group; PXN (phosphorylation)
* PTK2 ..> CAPN2
* RASGRF1 -> RHOA
* RHOA -> DIAPH1; ROCK1/ROCK2; PIP5K1C/PIP5K1A/PIP5K1B
* ROCK1/ROCK2 phosphorylates MYL2 group
* ROCK1/ROCK2 -| PPP1CC group (PPP1CC, PPP1CA, PPP1CB, PPP1R12A, PPP1R12B, PPP1R12C, 103086084 [PPP1C]) (phosphorylation)
* PPP1CC group -| MYL2 group (dephosphorylation)
* DIAPH1 ..> ACTB/ACTG1
* PIP5K1C/PIP5K1A/PIP5K1B is linked to VCL and ACTB/ACTG1 via 1-Phosphatidyl-D-myo-inositol 4,5-bisphosphate
* SRC phosphorylates ARHGAP35/ARHGAP5
* ARHGAP35/ARHGAP5 -| RHOA
* CAPN2 -| TLN1/TLN2
* BCAR1 -> CRK/CRKL
* CRK/CRKL -> DOCK1; RAPGEF1; PXN
* RAPGEF1 -> RAP1A/RAP1B/103088976 [RAP1B]
* RAP1A/RAP1B/103088976 [RAP1B] -> MAPK10/MAPK8/MAPK9; BRAF
* BRAF phosphorylates MAP2K1
* DOCK1 -> RAC1/RAC2/RAC3
* PTEN -| PTK2 (dephosphorylation)
* PTEN -| Phosphatidylinositol-3,4,5-trisphosphate (dephosphorylation)
* Phosphatidylinositol-3,4,5-trisphosphate -> ILK; PDPK1; AKT3/AKT1/AKT2
* CDC42 -> PAK1 group
* CDC42 -> ACTB/ACTG1; RAC1/RAC2/RAC3 (indirect effect)
* EGF group (EGF, PDGFA, PDGFB, VEGFA, VEGFB, PGF, VEGFC, VEGFD, PDGFC, PDGFD, IGF1, HGF) -> EGFR group (EGFR, PDGFRA, ERBB2, IGF1R, PDGFRB, FLT1, FLT4, KDR, MET)
* EGFR group -> SHC1 group; PTK2; PIK3CA group
* EMP1/103081122 [EMP1] --- EGFR group

Genes
* ITGA10 (103068454): integrin alpha-10 isoform X1 [K06586]
* RAPGEF1 (103068519): rap guanine nucleotide exchange factor 1 isoform X1 [K06277]
* CAV2 (103068687): caveolin-2 [K12958]
* THBS3 (103068905): thrombospondin-3 [K04659]
* AKT3 (103068921): RAC-gamma serine/threonine-protein kinase isoform X1 [K04456; EC 2.7.11.1]
* RAP1A (103069239): ras-related protein Rap-1A [K04353]
* COL1A2 (103069249): collagen type I alpha [K06236]
* CHAD (103069406): chondroadherin isoform X1 [K06248]
* PARVA (103069915): alpha-parvin [K06275]
* MAPK1 (103070260): mitogen-activated protein kinase 1 isoform X1 [K04371; EC 2.7.11.24]
* ITGB3 (103070292): integrin beta-3 isoform X1 [K06493]
* COL6A6 (103070306): LOW QUALITY PROTEIN: collagen alpha-6(VI) chain [K06238]
* PIK3R1 (103070370): phosphatidylinositol 3-kinase regulatory subunit alpha isoform X1 [K02649]
* COL4A6 (103070575): collagen alpha-6(IV) chain [K06237]
* FLNA (103070633): filamin-A isoform X1 [K04437]
* ACTN4 (103070717): alpha-actinin-4 isoform X1 [K05699]
* ITGB1 (103070821): integrin beta-1 isoform X1 [K05719]
* LAMA4 (103070825): laminin subunit alpha-4 isoform X1 [K06241]
* LAMC3 (103071106): laminin subunit gamma-3 [K06247]
* ITGA11 (103071141): integrin alpha-11 [K06587]
* ITGA7 (103071252): integrin alpha-7 isoform X1 [K06583]
* COL6A3 (103071281): LOW QUALITY PROTEIN: collagen alpha-3(VI) chain [K06238]
* LAMB4 (103071469): LOW QUALITY PROTEIN: laminin subunit beta-4 [K06245]
* PDGFRA (103071473): platelet-derived growth factor receptor alpha [K04363; EC 2.7.10.1]
* LAMB1 (103071744): laminin subunit beta-1 [K05636]
* FYN (103071829): tyrosine-protein kinase Fyn isoform X1 [K05703; EC 2.7.10.2]
* PPP1R12B (103071840): protein phosphatase 1 regulatory subunit 12B [K12329]
* JUN (103071861): transcription factor AP-1 [K04448]
* EGFR (103071962): epidermal growth factor receptor isoform X1 [K04361; EC 2.7.10.1]
* LAMB2 (103071970): laminin subunit beta-2 [K06243]
* COL1A1 (103071971): collagen type I alpha [K06236]
* PPP1R12A (103071997): protein phosphatase 1 regulatory subunit 12A-like isoform X1 [K06270]
* SRC (103072342): proto-oncogene tyrosine-protein kinase Src [K05704; EC 2.7.10.2]
* CCND3 (103072491): G1/S-specific cyclin-D3 isoform X1 [K10152]
* COL9A3 (103072598): collagen alpha-3(IX) chain [K08131]
* PAK1 (103072869): serine/threonine-protein kinase PAK 1 [K04409; EC 2.7.11.1]
* PPP1CC (103072994): serine/threonine-protein phosphatase PP1-gamma catalytic subunit [K06269; EC 3.1.3.16]
* VWF (103073004): von Willebrand factor [K03900]
* PRKCA (103073028): protein kinase C alpha type isoform X1 [K02677; EC 2.7.11.13]
* ITGA3 (103073252): integrin alpha-3 isoform X1 [K06482]
* LAMA5 (103073424): laminin subunit alpha-5 [K06240]
* VASP (103073514): vasodilator-stimulated phosphoprotein [K06274]
* EGF (103073883): pro-epidermal growth factor isoform X1 [K04357]
* PTEN (103074298): phosphatidylinositol 3,4,5-trisphosphate 3-phosphatase and dual-specificity protein phosphatase PTEN [K01110; EC 3.1.3.16, 3.1.3.48, 3.1.3.67]
* FLT4 (103074358): vascular endothelial growth factor receptor 3 [K05097; EC 2.7.10.1]
* PPP1CA (103074387): serine/threonine-protein phosphatase PP1-alpha catalytic subunit isoform X1 [K06269; EC 3.1.3.16]
* ITGA5 (103074553): integrin alpha-5 [K06484]
* MYL7 (103074641): myosin regulatory light chain 2, atrial isoform [K12754]
* RHOA (103074732): transforming protein RhoA isoform X1 [K04513]
* RAC1 (103074749): ras-related C3 botulinum toxin substrate 1 isoform X1 [K04392]
* GSK3B (103074757): glycogen synthase kinase-3 beta isoform X1 [K03083; EC 2.7.11.26]
* VEGFC (103074827): vascular endothelial growth factor C [K05449]
* COL4A3 (103074830): collagen alpha-3(IV) chain [K06237]
* SHC1 (103074885): SHC-transforming protein 1 isoform X1 [K06279]
* ITGA2B (103075356): integrin alpha-IIb [K06476]
* ARHGAP5 (103075416): rho GTPase-activating protein 5 isoform X1 [K13709]
* MAPK3 (103075543): mitogen-activated protein kinase 3 [K04371; EC 2.7.11.24]
* ERBB2 (103075672): receptor tyrosine-protein kinase erbB-2 [K05083; EC 2.7.10.1]
* HRAS (103076043): GTPase HRas isoform X1 [K02833]
* AKT1 (103076365): RAC-alpha serine/threonine-protein kinase isoform X1 [K04456; EC 2.7.11.1]
* PDGFC (103076387): platelet-derived growth factor C [K05450]
* RAC2 (103076541): ras-related C3 botulinum toxin substrate 2 [K07860]
* VTN (103076801): vitronectin isoform X1 [K06251]
* ITGA4 (103077106): integrin alpha-4 [K06483]
* ITGB4 (103077180): integrin beta-4 [K06525]
* ACTB (103077223): actin, cytoplasmic 1 [K05692]
* MYL9 (103077228): myosin regulatory light polypeptide 9 isoform X1 [K12755]
* BCL2 (103077294): apoptosis regulator Bcl-2 [K02161]
* PAK3 (103077310): serine/threonine-protein kinase PAK 3 isoform X1 [K05733; EC 2.7.11.1]
* TNC (103077329): tenascin isoform X1 [K06252]
* PAK4 (103077393): serine/threonine-protein kinase PAK 4 isoform X1 [K05734; EC 2.7.11.1]
* BCAR1 (103077564): breast cancer anti-estrogen resistance protein 1 isoform X1 [K05726]
* PAK5 (103077706): serine/threonine-protein kinase PAK 7 isoform X1 [K05736; EC 2.7.11.1]
* MYLK4 (103077707): myosin light chain kinase family member 4 [K00907; EC 2.7.11.18]
* MYL2 (103077775): myosin regulatory light chain 2, ventricular/cardiac muscle isoform [K10351]
* CCND2 (103077970): G1/S-specific cyclin-D2 [K10151]
* COL6A2 (103077986): collagen alpha-2(VI) chain isoform X1 [K06238]
* ITGA6 (103078101): integrin alpha-6 [K06485]
* SHC3 (103078122): SHC-transforming protein 3 [K17448]
* COL2A1 (103078299): collagen alpha-1(II) chain isoform X1 [K19719]
* CTNNB1 (103078301): catenin beta-1 isoform X1 [K02105]
* PXN (103078515): paxillin-like isoform X1 [K05760]
* LAMA2 (103078532): laminin subunit alpha-2 isoform X1 [K05637]
* PIK3R3 (103078725): LOW QUALITY PROTEIN: phosphatidylinositol 3-kinase regulatory subunit gamma [K02649]
* SPP1 (103078728): osteopontin isoform X1 [K06250]
* MAPK10 (103078792): mitogen-activated protein kinase 10 isoform X1 [K04440; EC 2.7.11.24]
* COL4A4 (103078804): collagen alpha-4(IV) chain [K06237]
* IGF1 (103078928): insulin-like growth factor I isoform X1 [K05459]
* PAK6 (103078952): serine/threonine-protein kinase PAK 6 isoform X1 [K05735; EC 2.7.11.1]
* HGF (103079072): hepatocyte growth factor isoform X1 [K05460]
* SOS1 (103079242): son of sevenless homolog 1 [K03099]
* BRAF (103079256): serine/threonine-protein kinase B-raf [K04365; EC 2.7.11.1]
* DOCK1 (103079280): dedicator of cytokinesis protein 1 [K13708]
* RAC3 (103079514): ras-related C3 botulinum toxin substrate 3 [K07861]
* FLT1 (103079754): vascular endothelial growth factor receptor 1 isoform X1 [K05096; EC 2.7.10.1]
* GRB2 (103079766): growth factor receptor-bound protein 2 isoform X1 [K04364]
* MYLK2 (103079981): myosin light chain kinase 2, skeletal/cardiac muscle [K00907; EC 2.7.11.18]
* IBSP (103080002): bone sialoprotein 2 [K06253]
* PPP1CB (103080471): serine/threonine-protein phosphatase PP1-beta catalytic subunit isoform X1 [K06269; EC 3.1.3.16]
* CAPN2 (103080579): calpain-2 catalytic subunit [K03853; EC 3.4.22.53]
* THBS1 (103080694): thrombospondin-1 [K16857]
* PIP5K1C (103080867): phosphatidylinositol 4-phosphate 5-kinase type-1 gamma [K00889; EC 2.7.1.68]
* SOS2 (103081084): son of sevenless homolog 2-like [K03099]
* 103081122: epithelial membrane protein 1 [K26255]
* IGF1R (103081291): insulin-like growth factor 1 receptor [K05087; EC 2.7.10.1]
* ITGB7 (103081453): integrin beta-7 [K06590]
* ROCK2 (103081507): rho-associated protein kinase 2 isoform X1 [K17388; EC 2.7.11.39]
* LAMA1 (103081594): laminin subunit alpha-1 [K05637]
* DIAPH1 (103081640): protein diaphanous homolog 1 isoform X1 [K05740]
* PDPK1 (103081765): 3-phosphoinositide-dependent protein kinase 1 isoform X1 [K06276; EC 2.7.11.1]
* PIP5K1A (103081872): phosphatidylinositol 4-phosphate 5-kinase type-1 alpha isoform X1 [K00889; EC 2.7.1.68]
* PGF (103082053): placenta growth factor isoform X1 [K16859]
* PAK2 (103082256): serine/threonine-protein kinase PAK 2 [K04410; EC 2.7.11.1]
* ITGB6 (103082310): integrin beta-6 isoform X1 [K06589]
* PDGFRB (103082363): platelet-derived growth factor receptor beta isoform X1 [K05089; EC 2.7.10.1]
* PTK2 (103082438): focal adhesion kinase 1 [K05725; EC 2.7.10.2]
* ROCK1 (103082455): rho-associated protein kinase 1-like [K04514; EC 2.7.11.39]
* EMP1 (103082487): epithelial membrane protein 1 [K26255]
* FLNB (103082555): filamin-B isoform X1 [K27392]
* CAV3 (103082615): caveolin-3 [K12959]
* MAP2K1 (103082805): dual specificity mitogen-activated protein kinase kinase 1 isoform X1 [K04368; EC 2.7.12.2]
* VAV2 (103082841): guanine nucleotide exchange factor VAV2 isoform X1 [K05730]
* RAP1B (103083426): ras-related protein Rap-1b isoform X1 [K07836]
* COL9A2 (103083485): collagen alpha-2(IX) chain [K08131]
* ILK (103083507): integrin-linked protein kinase isoform X1 [K06272; EC 2.7.11.1]
* MYLK3 (103083551): myosin light chain kinase 3 [K00907; EC 2.7.11.18]
* BAD (103083608): bcl2 antagonist of cell death [K02158]
* THBS4 (103083668): thrombospondin-4 [K04659]
* PIK3R2 (103083960): phosphatidylinositol 3-kinase regulatory subunit beta [K02649]
* FN1 (103084224): LOW QUALITY PROTEIN: fibronectin [K05717]
* PIP5K1B (103084474): phosphatidylinositol 4-phosphate 5-kinase type-1 beta isoform X1 [K00889; EC 2.7.1.68]
* MAPK8 (103084630): mitogen-activated protein kinase 8 isoform X1 [K04440; EC 2.7.11.24]
* LAMA3 (103084753): laminin subunit alpha-3 [K06240]
* RASGRF1 (103084885): ras-specific guanine nucleotide-releasing factor 1 isoform X1 [K04349]
* COL6A1 (103084946): collagen alpha-1(VI) chain [K06238]
* AKT2 (103084975): RAC-beta serine/threonine-protein kinase isoform X1 [K04456; EC 2.7.11.1]
* VAV1 (103084985): proto-oncogene vav isoform X1 [K05730]
* PDGFD (103085046): platelet-derived growth factor D-like isoform X1 [K05450]
* XIAP (103085092): E3 ubiquitin-protein ligase XIAP [K04725; EC 2.3.2.27]
* PDGFB (103085145): platelet-derived growth factor subunit B isoform X1 [K17386]
* PPP1R12C (103085204): protein phosphatase 1 regulatory subunit 12C isoform X1 [K17457]
* PIK3CA (103085303): phosphatidylinositol 4,5-bisphosphate 3-kinase catalytic subunit alpha isoform [K00922; EC 2.7.1.153]
* VEGFB (103085446): vascular endothelial growth factor B isoform X1 [K16858]
* ZYX (103085747): zyxin isoform X1 [K06273]
* TLN1 (103085886): LOW QUALITY PROTEIN: talin-1 [K06271]
* ITGA2 (103085988): integrin alpha-2 [K06481]
* 103086084: LOW QUALITY PROTEIN: serine/threonine-protein phosphatase PP1-gamma catalytic subunit B-like [K06269; EC 3.1.3.16]
* ACTG1 (103086383): actin, cytoplasmic 2 [K05692]
* THBS2 (103086398): LOW QUALITY PROTEIN: thrombospondin-2 [K04659]
* ITGA1 (103086550): integrin alpha-1 isoform X1 [K06480]
* PRKCG (103086653): protein kinase C gamma type [K19663; EC 2.7.11.13]
* RELN (103086689): reelin isoform X1 [K06249; EC 3.4.21.-]
* BIRC3 (103086871): baculoviral IAP repeat-containing protein 3 [K16060]
* ITGAV (103087072): integrin alpha-V [K06487]
* VEGFD (103087133): vascular endothelial growth factor D [K05449]
* BIRC2 (103087142): LOW QUALITY PROTEIN: baculoviral IAP repeat-containing protein 2 [K16060]
* LAMB3 (103087166): laminin subunit beta-3 [K06244]
* TLN2 (103087566): talin-2 [K06271]
* TNXB (103087655): LOW QUALITY PROTEIN: tenascin-X [K06252]
* MAPK9 (103087676): mitogen-activated protein kinase 9 isoform X1 [K04440; EC 2.7.11.24]
* KDR (103087802): vascular endothelial growth factor receptor 2 [K05098; EC 2.7.10.1]
* CRK (103087905): adapter molecule crk isoform X1 [K04438]
* RAF1 (103087933): RAF proto-oncogene serine/threonine-protein kinase isoform X1 [K04366; EC 2.7.11.1]
* CDC42 (103088294): cell division control protein 42 homolog isoform X1 [K04393]
* PARVG (103088361): gamma-parvin [K06275]
* COL4A1 (103088369): collagen alpha-1(IV) chain [K06237]
* MYL11 (103088449): fast skeletal myosin light chain 2 [K12758]
* 103088616: collagen type VI alpha [K06238]
* PARVB (103088624): beta-parvin isoform X1 [K06275]
* ACTN1 (103088628): alpha-actinin-1 isoform X1 [K05699]
* 103088639: myosin regulatory light chain 12 [K12757]
* PIK3CB (103088756): phosphatidylinositol 4,5-bisphosphate 3-kinase catalytic subunit beta isoform [K00922; EC 2.7.1.153]
* TNR (103088802): tenascin-R [K06252]
* SHC2 (103088833): SHC-transforming protein 2 [K17447]
* VAV3 (103088874): guanine nucleotide exchange factor VAV3 isoform X1 [K05730]
* 103088885: collagen type VI alpha [K06238]
* SHC4 (103088900): SHC-transforming protein 4 isoform X1 [K17449]
* 103088976: Ras-related protein Rap-1B [K07836]
* ARHGAP35 (103089007): rho GTPase-activating protein 35 [K05732]
* ITGB5 (103089053): integrin beta-5 [K06588]
* MYL10 (103089055): myosin regulatory light chain 10 [K12756]
* VEGFA (103089095): vascular endothelial growth factor A isoform X1 [K05448]
* PDGFA (103089216): platelet-derived growth factor subunit A [K04359]
* PIK3CD (103089257): LOW QUALITY PROTEIN: phosphatidylinositol 4,5-bisphosphate 3-kinase catalytic subunit delta isoform [K00922; EC 2.7.1.153]
* MYL12B (103089268): myosin regulatory light chain 12B isoform X1 [K12757]
* TNN (103089331): tenascin-N [K06252]
* COL9A1 (103089400): collagen alpha-1(IX) chain isoform X1 [K08131]
* COL4A2 (103089438): collagen alpha-2(IV) chain [K06237]
* ITGA9 (103089640): integrin alpha-9 [K06585]
* LAMC1 (103090009): LOW QUALITY PROTEIN: laminin subunit gamma-1 [K05635]
* ITGA8 (103090157): integrin alpha-8 [K06584]
* ITGB8 (103090223): integrin beta-8 isoform X1 [K06591]
* LAMC2 (103090274): laminin subunit gamma-2 [K06246]
* MYLK (103090456): myosin light chain kinase, smooth muscle isoform X1 [K00907; EC 2.7.11.18]
* CRKL (103090463): crk-like protein [K04438]
* PRKCB (103090549): protein kinase C beta type isoform X1 [K19662; EC 2.7.11.13]
* CCND1 (103090612): G1/S-specific cyclin-D1 [K04503]
* COMP (103090939): cartilage oligomeric matrix protein isoform X1 [K04659]
* EMP2 (103090942): epithelial membrane protein 2 [K26256]
* MET (103090984): hepatocyte growth factor receptor isoform X1 [K05099; EC 2.7.10.1]
* CAV1 (103091453): caveolin-1 isoform X1 [K06278]
* VCL (103091613): vinculin isoform X1 [K05700]
* ELK1 (103091628): ETS domain-containing protein Elk-1 isoform X1 [K04375]
* COL4A5 (103091674): collagen alpha-5(IV) chain isoform X1 [K06237]

Compounds on the reference map, across all species
1-Phosphatidyl-D-myo-inositol 4,5-bisphosphate; Phosphatidylinositol-3,4,5-trisphosphate

This pathway is Focal adhesion - Lipotes vexillifer (Yangtze River dolphin).
KEGG pathway lve04510
Class: Cellular Processes > Cellular community - eukaryotes

Cell-matrix adhesions play essential roles in important biological processes including cell motility, cell proliferation, cell differentiation, regulation of gene expression and cell survival. At the cell-extracellular matrix contact points, specialized structures are formed and termed focal adhesions, where bundles of actin filaments are anchored to transmembrane receptors of the integrin family through a multi-molecular complex of junctional plaque proteins. Some of the constituents of focal adhesions participate in the structural link between membrane receptors and the actin cytoskeleton, while others are signalling molecules, including different protein kinases and phosphatases, their substrates, and various adapter proteins. Integrin signaling is dependent upon the non-receptor tyrosine kinase activities of the FAK and src proteins as well as the adaptor protein functions of FAK, src and Shc to initiate downstream signaling events. These signalling events culminate in reorganization of the actin cytoskeleton; a prerequisite for changes in cell shape and motility, and gene expression. Similar morphological alterations and modulation of gene expression are initiated by the binding of growth factors to their respective receptors, emphasizing the considerable crosstalk between adhesion- and growth factor-mediated signalling.

Related pathways
* MAPK signaling pathway; Cytokine-cytokine receptor interaction; Phosphatidylinositol signaling system; Cell cycle; PI3K-Akt signaling pathway; Wnt signaling pathway; ECM-receptor interaction; Regulation of actin cytoskeleton
